Base excision repair - Dyadobacter sandarakinus
KEGG pathway dsn03410
Organism: Dyadobacter sandarakinus (Prokaryotes > Bacteria > Bacteroidota > Dyadobacter)
Projected from a reference pathway through KEGG orthologs, so not all of it need apply to this organism.
Only part of this genome's gene assignments is listed here.
Class: Genetic Information Processing > Replication and repair

## Genes
* xth (HWI92_06765): exodeoxyribonuclease III [K01142; EC 3.1.11.2]
* xth (HWI92_14150): exodeoxyribonuclease III [K01142; EC 3.1.11.2]
* HWI92_18275: DNA-3-methyladenine glycosylase I [K01246; EC 3.2.2.20]
* HWI92_05690: DNA-3-methyladenine glycosylase 2 family protein [K01247; EC 3.2.2.21]
* ligA (HWI92_12470): NAD-dependent DNA ligase LigA [K01972; EC 6.5.1.2]
* polA (HWI92_05540): DNA polymerase I [K02335; EC 2.7.7.7]
* mutY (HWI92_15620): A\/G-specific adenine glycosylase [K03575; EC 3.2.2.31]
* ung (HWI92_01010): uracil-DNA glycosylase [K03648; EC 3.2.2.27]
* HWI92_00620: endonuclease [K05522; EC 3.2.2.-, 4.2.99.18]
* recJ (HWI92_17655): single-stranded-DNA-specific exonuclease [K07462; EC 3.1.-.-]
* nth (HWI92_20140): endonuclease III [K10773; EC 3.2.2.-, 4.2.99.18]
